L-histidine degradation into L-glutamate in Rhodococcus (subgen. Prescottella) agglutinans

Class: Amino-acid degradation. Proteins placed by automatic annotation (unreviewed entries).

Sub-pathway: N-formimidoyl-L-glutamate from L-histidine
Step 1 of 3: histidine ammonia-lyase (EC 4.3.1.3). Genes: hutH (EGT67_11950, A0A3S3EB92), hutH (EGT67_03395, A0A438BKL5)
  L-histidine = trans-urocanate + NH4(+) [RHEA:21232]
Step 2 of 3: urocanate hydratase (EC 4.2.1.49). Genes: hutU (EGT67_11925, A0A438BET4)
  4-imidazolone-5-propanoate = trans-urocanate + H2O [RHEA:13101]
Step 3 of 3: imidazolonepropionase (EC 3.5.2.7). Genes: hutI (EGT67_11970, A0A438BEN5)
  4-imidazolone-5-propanoate + H2O = N-formimidoyl-L-glutamate [RHEA:23660]

Sub-pathway: L-glutamate from N-formimidoyl-L-glutamate (hydrolase route)
Step 1 of 1: formimidoylglutamase (EC 3.5.3.8). Genes: hutG (EGT67_11975, A0A438BEU4)
  N-formimidoyl-L-glutamate + H2O = formamide + L-glutamate [RHEA:22492]
